# Viral life cycle - HIV-1 - Kluyvera genomosp. 3
KEGG pathway kgn03250
Organism: Kluyvera genomosp. 3 (Prokaryotes > Bacteria > Enterobacteria > Kluyvera)
The steps and any description are KEGG's general ones. This genome's genes are matched to them by orthology.
Only part of this genome's gene assignments is listed here.
Class: Genetic Information Processing > Information processing in viruses

Genes
ppiA (GY169_02245): (GenBank) peptidylprolyl isomerase A [K03767; EC 5.2.1.8]
